Cysteine and methionine metabolism in unclassified Muribaculaceae (metagenomic species pangenome msp_0684)
Subsystem of Gut microbiome atlas model msp_0684, a genome-scale metabolic model of unclassified Muribaculaceae (metagenomic species pangenome msp_0684). It holds 19 reactions.
The model file names no subsystems; reactions are grouped by the subsystem or pathway that their identifiers have in BiGG, VMH, KEGG or MetaCyc, so a group may be only a fragment of its pathway.

reaction | equation | compartment | EC | gene rule | PMID
serine O-acetyltransferase | Acetyl-CoA + L-Serine => CoA + O-Acetyl-L-serine | cytosol | 2.3.1.30 | - | -
O3-Acetyl-L-serine acetate-lyase (adding hydrogen sulfide) | H2S + O-Acetyl-L-serine => Acetate + H+ + L-Cysteine | cytosol | 2.5.1.47, 2.5.1.65, 4.2.99.8 | - | -
L-Cysteine L-homocysteine-lyase (deaminating) | H2O + L-Cysteine => NH3 + Pyruvate + H2S | cytosol | 4.1.99.1, 4.4.1.1, 4.4.1.8 | - | -
L-Cystine Lysteine-lyase (deaminating) | H2O + L-Cystine <=> NH3 + Pyruvate + Thiocysteine | cytosol | 4.4.1.1, 4.4.1.8 | - | -
O-Acetyl-L-homoserine acetate-lyase (adding methanethiol) | H2S + O-Acetyl-L-homoserine => Acetate + H+ + Homocysteine | cytosol | 2.5.1.49, 4.2.99.8, 4.2.99.10 | - | -
5-Methyltetrahydrofolate:L-homocysteine S-methyltransferase | 5-Methyltetrahydrofolate + Homocysteine => L-Methionine + Tetrahydrofolate | cytosol | 2.1.1.13, 2.1.1.14 | - | -
ATP:L-methione S-adenosyltransferase | H2O + ATP + L-Methionine <=> Phosphate + PPi + S-Adenosyl-L-methionine | cytosol | 2.5.1.6 | - | -
S-Adenosyl-L-methionine:DNA (cytosine-5-)-methyltransferase | S-Adenosyl-L-methionine + DNA cytosine => S-Adenosyl-homocysteine + H+ + DNA 5-methylcytosine | cytosol | 2.1.1.37 | - | -
S-Adenosyl-L-homocysteine homocysteinylribohydrolase | H2O + S-Adenosyl-homocysteine <=> Adenine + S-Ribosylhomocysteine | cytosol | 3.2.2.9 | - | -
Methylthioadenosine methylthioribohydrolase | H2O + 5-Methylthioadenosine <=> Adenine + 5-Methylthio-D-ribose | cytosol | 3.2.2.16, 3.2.2.9 | - | -
5-Methyltetrahydropteroyltri-L-glutamate:L-homocysteine | 5-Methyltetrahydropteroyltri-L-glutamate + Homocysteine => L-Methionine + Tetrahydropteroyltri-L-glutamate | cytosol | 2.1.1.14 | - | -
L-Cysteine:2-oxoglutarate aminotransferase | 2-Oxoglutarate + L-Cysteine <=> L-Glutamate + Mercaptopyruvate | cytosol | 2.6.1.3, 2.6.1.1 | - | -
L-Cysteate:2-oxoglutarate aminotransferase | 2-Oxoglutarate + L-Cysteate <=> L-Glutamate + 3-Sulfopyruvate | cytosol | 2.6.1.1 | - | -
3-Sulfino-L-alanine:2-oxoglutarate aminotransferase | L-Glutamate + 3-Sulfinopyruvate => 2-Oxoglutarate + 3-Sulfinoalanine | cytosol | 2.6.1.1 | - | -
3-Mercaptolactate:NAD+ oxidoreductase | NADH + H+ + Mercaptopyruvate => NAD + 3-Mercaptolactate | cytosol | 1.1.1.27 | - | -
L-Serine hydro-lyase (deaminating) | L-Serine <=> H2O + Dehydroalanine | cytosol | 4.3.1.17 | - | -
Acetyl-CoA:L-homoserine O-acetyltransferase | Acetyl-CoA + L-Homoserine => CoA + O-Acetyl-L-homoserine | cytosol | 2.3.1.31 | - | -
O-Acetyl-L-homoserine acetate-lyase (adding methanethiol) | H2S2O3 + O-Acetyl-L-homoserine + trdrd => Acetate + Sulfite + Homocysteine + trdox | cytosol | 2.5.1.49 | - | -
Succinyl-CoA:L-homoserine O-succinyltransferase | Succinyl-CoA + L-Homoserine => CoA + O-Succinyl-L-homoserine | cytosol | 2.3.1.46 | - | -